Regulon: PIF7 targets
Species: Arabidopsis thaliana
Database: PlantRegMap
Transcription factor gene: AT5G61270

Targets from ChIP-seq or literature (2):
CBF1, CBF2
